External stimuli response > pathogen > defense mechanisms > systemic acquired resistance (SAR)
Brassica oleracea, MapMan bin assignment (PLAZA 5.0)

Identifier: 26.9.3.1
Parent bin: External stimuli response > pathogen > defense mechanisms
Child terms with annotated genes: External stimuli response > pathogen > defense mechanisms > systemic acquired resistance (SAR) > regulatory protein (NPR1) (4); External stimuli response > pathogen > defense mechanisms > systemic acquired resistance (SAR) > NPR1-interactive transcription factor (TGA) (6); External stimuli response > pathogen > defense mechanisms > systemic acquired resistance (SAR) > regulatory protein (SNI1) (1); External stimuli response > pathogen > defense mechanisms > systemic acquired resistance (SAR) > regulatory protein (CBP60/SARD) (13); External stimuli response > pathogen > defense mechanisms > systemic acquired resistance (SAR) > pipecolic acid metabolism (5)

External stimuli response > pathogen > defense mechanisms > systemic acquired resistance (SAR) > regulatory protein (NPR1) (4):
- BolC1t02112H
- BolC1t02118H
- BolC8t48653H
- BolC9t54613H

External stimuli response > pathogen > defense mechanisms > systemic acquired resistance (SAR) > NPR1-interactive transcription factor (TGA) (6):
BolC9t59725H, BolC3t16830H, BolC5t34220H, BolC1t05250H, BolC2t06255H, BolC6t39305H

External stimuli response > pathogen > defense mechanisms > systemic acquired resistance (SAR) > regulatory protein (SNI1) (1):
BolC1t01214H

External stimuli response > pathogen > defense mechanisms > systemic acquired resistance (SAR) > regulatory protein (CBP60/SARD) (13):
BolC1t02059H, BolC2t07532H, BolC2t11915H, BolC3t18200H, BolC3t18680H, BolC4t26939H, BolC6t38496H, BolC6t39829H, BolC7t44663H, BolC9t53539H, BolC9t54323H, BolC9t56289H, BolC9t57798H

External stimuli response > pathogen > defense mechanisms > systemic acquired resistance (SAR) > pipecolic acid metabolism (5):
- BolC3t17875H
- BolC8t49554H
- BolC5t30468H
- BolC2t08072H
- BolC4t26970H
